DNA damage response > base excision repair (BER) > methyladenine-DNA glycosylase (MAG)
Hordeum vulgare, MapMan bin assignment (PLAZA 5.0)

Identifier: 14.5.3
Parent bin: DNA damage response > base excision repair (BER)

Genes assigned to this bin (1):
- Horvu_MOREX_6H01G493500
